FAD biosynthesis in Lentzea guizhouensis

Class: Cofactor biosynthesis. Proteins placed by automatic annotation (unreviewed entries).

Sub-pathway: FAD from FMN
Step 1 of 1: FAD synthase (EC 2.7.7.2); riboflavin kinase (EC 2.7.1.26). Genes: BBK82_22590 (A0A1B2HL38)
  FMN + ATP + H(+) = FAD + diphosphate [RHEA:17237]
  riboflavin + ATP = FMN + ADP + H(+) [RHEA:14357]
